Carbohydrate-active enzymes of one genome, by CAZy family (locus or protein name [GenBank protein]).
Glycoside Hydrolases (GH) in 63 proteins; GlycosylTransferases (GT) in 41 proteins; Carbohydrate Esterases (CE) in 1 proteins; Auxiliary Activitys (AA) in 2 proteins; Carbohydrate-Binding Modules (CBM) in 19 proteins

GH1 (10): C1940_15360 [AUV73779.1]; C1940_12305 [AUV73206.1]; C1940_12290 [AUV73203.1]; C1940_14330 [AUV73591.1]; C1940_13795 [AUV73488.1]; C1940_12285 [AUV73202.1]; C1940_09730 [AUV72721.1]; C1940_15365 [AUV73780.1]; C1940_04925 [AUV71863.1]; C1940_11870 [AUV73129.1]
GH2 (1): C1940_12415 [AUV73227.1]
GH13 (9): C1940_11815 [AUV73118.1]; C1940_13435 [AUV73419.1]; C1940_10825 [AUV72929.1]; C1940_11500 [AUV73056.1]; C1940_10870 [AUV72938.1]; C1940_10810 [AUV72927.1]; C1940_00525 [AUV71043.1]; C1940_10895 [AUV72943.1]; C1940_10505 (TreC) [AUV72869.1]
GH20 (1): C1940_11795 [AUV73114.1]
GH25 (5): C1940_11890 [AUV73131.1]; C1940_03165 [AUV71525.1]; C1940_06225 [AUV72083.1]; C1940_15210 [AUV73755.1]; C1940_13980 [AUV73524.1]
GH25+CBM50 (4): C1940_00140 [AUV70971.1]; C1940_03530 [AUV71594.1]; C1940_06575 [AUV72149.1]; C1940_08640 [AUV74046.1]
GH31 (1): C1940_12255 [AUV73196.1]
GH32 (1): C1940_10835 [AUV72931.1]
GH36 (1): C1940_12405 [AUV73225.1]
GH38 (2): C1940_11860 [AUV73127.1]; C1940_13380 [AUV73409.1]
GH42 (1): C1940_12480 [AUV73239.1]
GH65 (4): C1940_10860 [AUV72936.1]; C1940_03330 [AUV71554.1]; C1940_12270 [AUV73199.1]; C1940_11485 [AUV73053.1]
GH73 (4): C1940_15910 [AUV73888.1]; C1940_13715 (fragment) [AUV73473.1]; C1940_06310 [AUV72100.1]; C1940_13710 (fragment) [AUV73472.1]
GH78 (2): C1940_12470 [AUV73237.1]; C1940_12460 [AUV73235.1]
GH85+CBM32 (1): C1940_10855 [AUV72935.1]
GH92 (1): C1940_11845 [AUV73124.1]
GH125 (1): C1940_11855 [AUV73126.1]
GH126 (1): C1940_08275 [AUV74044.1]
GH170 (3): C1940_15405 [AUV73788.1]; C1940_10575 [AUV72883.1]; C1940_12310 [AUV73207.1]
GHnc (5): C1940_05835 [AUV72008.1]; C1940_06005 [AUV72040.1]; C1940_06635 [AUV72160.1]; C1940_03570 [AUV71601.1]; C1940_08685 [AUV72539.1]
GT2 (17): C1940_02905 [AUV71475.1]; C1940_05735 [AUV71989.1]; C1940_15630 [AUV73833.1]; C1940_05860 [AUV72013.1]; C1940_05855 [AUV72012.1]; C1940_05775 [AUV71997.1]; C1940_01815 [AUV71266.1]; C1940_09860 [AUV72744.1]; C1940_01935 [AUV71289.1]; C1940_04490 [AUV71778.1]; C1940_04765 [AUV71833.1]; C1940_05850 [AUV72011.1]; C1940_05840 [AUV72009.1]; C1940_15340 [AUV73775.1]; C1940_05865 [AUV72014.1]; C1940_08260 [AUV72461.1]; C1940_05730 [AUV71988.1]
GT4 (12): C1940_05265 [AUV71918.1]; C1940_15080 [AUV73732.1]; C1940_05315 [AUV71923.1]; C1940_05760 [AUV71994.1]; C1940_00155 [AUV70974.1]; C1940_05485 [AUV71941.1]; C1940_15860 [AUV73879.1]; C1940_15085 [AUV73733.1]; C1940_05270 [AUV71919.1]; C1940_01805 [AUV71264.1]; C1940_01800 [AUV71263.1]; C1940_05480 [AUV71940.1]
GT5 (1): C1940_11510 [AUV73058.1]
GT26 (1): C1940_09210 [AUV72631.1]
GT28 (1): C1940_01390 (MurG) [AUV71186.1]
GT35 (1): C1940_11505 [AUV73057.1]
GT51 (2): C1940_03230 [AUV71536.1]; C1940_04880 [AUV71854.1]
GT111 (1): C1940_05695 [AUV71981.1]
GT119 (3): C1940_01645 [AUV71232.1]; C1940_00415 [AUV71023.1]; C1940_01910 [AUV71284.1]
GT125 (2): C1940_05710 [AUV71984.1]; C1940_05870 [AUV72015.1]
CE9 (1): C1940_09220 (NagA) [AUV72633.1]
AA10 (2): C1940_03460 [AUV71580.1]; C1940_03505 [AUV71589.1]
CBM34+GH13 (1): C1940_15450 [AUV73797.1]
CBM48+GH13 (1): C1940_11525 [AUV73061.1]
CBM50 (7): C1940_10340 [AUV72837.1]; C1940_15070 [AUV73730.1]; C1940_08625 [AUV72528.1]; C1940_12680 [AUV74067.1]; C1940_10335 [AUV72836.1]; C1940_15075 [AUV73731.1]; C1940_02670 [AUV71431.1]
CBM50+CBM50 (2): C1940_00920 [AUV71120.1]; C1940_01540 [AUV71215.1]
CBM50+GHnc (3): C1940_14315 [AUV73588.1]; C1940_14310 [AUV73587.1]; C1940_16615 [AUV74088.1]

This is Lactiplantibacillus plantarum subsp. plantarum LP2.